Tetrahydrofolate interconversion in Symbiobacterium thermophilum IAM 14863

Class: One-carbon metabolism. Proteins placed by automatic annotation (unreviewed entries).

Member: methylenetetrahydrofolate reductase (NADH) (EC 1.5.1.54); methylenetetrahydrofolate reductase [NAD(P)H] (EC 1.5.1.20). Genes: STH2502 (Q67LF9)
  (6S)-5-methyl-5,6,7,8-tetrahydrofolate + NAD(+) = (6R)-5,10-methylene-5,6,7,8-tetrahydrofolate + NADH + H(+) [RHEA:19821]
